Organism: Salinisphaera japonica YTM-1. Proteins placed by automatic annotation (unreviewed entries).

Other members. Genes: efp (SAJA_00455, A0A423Q254)

Pathway: polypeptide chain elongation (protein biosynthesis) in Salinisphaera japonica YTM-1.
